Pathway: beta-Lactam resistance - Aeromicrobium yanjiei
KEGG pathway aef01501
Organism: Aeromicrobium yanjiei (Prokaryotes > Bacteria > Actinomycetota > Aeromicrobium)
Derived from the reference map by orthology, which does not show that the pathway is active here.
Class: Human Diseases > Drug resistance: antimicrobial

[Interactions and regulation (reference wiring, genes placed by orthology)]
* bla inhibits beta-Lactam antibiotics.
* beta-Lactam antibiotics inhibits GEV26_06865 [ftsI].
* beta-Lactam antibiotics indirectly activates GEV26_12240 [oppA] group (GEV26_12240 [oppA], GEV26_12235 [oppB], GEV26_12230 [oppC], GEV26_12225 [oppF]).
* beta-Lactam antibiotics activates GEV26_11860 [blaR1].
* GEV26_11860 [blaR1] inhibits GEV26_11855 [blaI].
* GEV26_11855 [blaI] represses expression of bla.
* GEV26_12240 [oppA] group indirectly activates GEV26_14705 [nagZ].
* GEV26_14705 [nagZ] indirectly inhibits GEV26_11855 [blaI].

[Genes]
* GEV26_14705: beta-N-acetylhexosaminidase [K01207; EC 3.2.1.52]
* GEV26_12240: ABC transporter substrate-binding protein [K15580]
* GEV26_12235: ABC transporter permease subunit [K15581]
* GEV26_12230: ABC transporter permease subunit [K15582]
* GEV26_12225: dipeptide ABC transporter ATP-binding protein [K10823]
* GEV26_11860: M48 family metalloprotease [K02172]
* GEV26_11855: BlaI/MecI/CopY family transcriptional regulator [K02171]
* bla (GEV26_07510): class A beta-lactamase [K17836; EC 3.5.2.6]
* GEV26_06865: penicillin-binding protein 2 [K03587; EC 3.4.16.4]

[Modules complete in this genome]
* beta-Lactam resistance, Bla system (M00627)
